A KEGG organism pathway
Organism: Bombus impatiens (common eastern bumble bee) (Eukaryotes > Animals > Insects > Hymenoptera)
Genes are placed on KEGG's reference pathway by orthology. The organism may not use every step.

Interactions and regulation (reference wiring, genes placed by orthology):
nSyb/Syb activates 100740175 [STX1A]/100747052 [STX1A].
105680599 [VAMP4] activates 100740175 [STX1A]/100747052 [STX1A].
105680599 [VAMP4] activates the complex of Syx16 + 105681851 [STX6] + Vti1a/Vti1b.
Ykt6 activates the complex of Vti1a/Vti1b + Syx8 + Syx7.
Bet1 activates the complex of Sec22 + Membrin + Syx5.
Sec22 activates the complex of Sec20 + Use1 + Syx18.

Genes:
100740175: syntaxin-1A isoform X1 [K04560]
100747052: syntaxin isoform X1 [K04560]
Syx7 (100740603): syntaxin-7 [K08488]
Syx16 (100749048): syntaxin-16 [K08489]
Syx5 (100747714): syntaxin-5 [K08490]
Syx17 (100748805): syntaxin-17 isoform X1 [K08491]
Syx18 (100746887): syntaxin-18 [K08492]
Vti1a (100745390): vesicle transport through interaction with t-SNAREs homolog 1A [K08493]
Vti1b (105680640): vesicle transport through interaction with t-SNAREs homolog 1B [K08493]
Gos28 (100746415): Golgi SNAP receptor complex member 1 isoform X1 [K08495]
Membrin (100745081): Golgi SNAP receptor complex member 2 [K08496]
Sec20 (100750196): vesicle transport protein SEC20 isoform X1 [K08497]
105681851: syntaxin-6 isoform X1 [K08498]
Syx8 (100749475): syntaxin-8 [K08501]
Bet1 (100743660): BET1 homolog [K08504]
Use1 (100740108): vesicle transport protein USE1 isoform X1 [K08507]
Snap29 (100741790): synaptosomal-associated protein 29 [K08509]
nSyb (100742694): vesicle-associated membrane protein 2 isoform X1 [K13504]
Syb (100747749): synaptobrevin-1 [K13504]
105680599: vesicle-associated membrane protein 4 isoform X1 [K08513]
Vamp7 (100741746): vesicle-associated membrane protein 7 [K08515]
100743991: uncharacterized protein LOC100743991 [K08515]
Ykt6 (100740018): synaptobrevin homolog YKT6 [K08516]
Sec22 (100741434): vesicle-trafficking protein SEC22b-B [K08517]

This pathway is SNARE interactions in vesicular transport - Bombus impatiens (common eastern bumble bee).
KEGG pathway bim04130
Class: Genetic Information Processing > Folding, sorting and degradation
